Vitamin B6 metabolism in Vibrio splendidus
Subsystem of Vibrio_splendidus_S43_bc38_testmultiplegenomes (TheMEMOLab/SalmonMicrobialGenomeAtlas_SMGA), a genome-scale metabolic model of Vibrio splendidus. It holds 14 reactions and 10 genes.

reaction | equation | compartment | EC | gene rule | PMID
E4PD: Erythrose 4-phosphate dehydrogenase | D-Erythrose 4-phosphate + H2O + NAD+ <-> 4-Phospho-D-erythronate + 2 H+ + NADH | cytosol | 1.2.1.72 | Vibrio_splendidus_S43_bc38__testmultiplegenomes.RAST.CDS.432 | -
PERD: Erythronate 4-phosphate (4per) dehydrogenase | 4-Phospho-D-erythronate + NAD+ <-> H+ + NADH + 2-Oxo-3-hydroxy-4-phosphobutanoate | cytosol | 1.1.1.290 | Vibrio_splendidus_S43_bc38__testmultiplegenomes.RAST.CDS.903 | -
OHPBAT: O-Phospho-4-hydroxy-L-threonine:2-oxoglutarate aminotransferase | L-glutamate + 2-Oxo-3-hydroxy-4-phosphobutanoate <-> 2-Oxoglutarate + O-Phospho-4-hydroxy-L-threonine | cytosol | 2.6.1.52 | Vibrio_splendidus_S43_bc38__testmultiplegenomes.RAST.CDS.1992 or Vibrio_splendidus_S43_bc38__testmultiplegenomes.RAST.CDS.1991 | -
4HTHRS: 4-Hydroxy-L-threonine synthase | H2O + O-Phospho-4-hydroxy-L-threonine -> 4-Hydroxy-L-threonine + phosphate | cytosol | 4.2.3, 4.2.3.1 | Vibrio_splendidus_S43_bc38__testmultiplegenomes.RAST.CDS.2767 | -
PHTHRDH: NAD-dependent threonine 4-phosphate dehydrogenase | NAD+ + O-Phospho-4-hydroxy-L-threonine <-> 2-Amino-3-oxo-4-phosphonooxybutyrate + H+ + NADH | cytosol | - | Vibrio_splendidus_S43_bc38__testmultiplegenomes.RAST.CDS.2881 | -
POTOR: 4-(phosphonooxy)threonine:NAD oxidoreductase | NAD+ + O-Phospho-4-hydroxy-L-threonine <-> 3-Amino-2-oxopropyl phosphate + CO2 + NADH | cytosol | - | Vibrio_splendidus_S43_bc38__testmultiplegenomes.RAST.CDS.2881 | -
PDX5PSYN: pyridoxine 5-phosphate synthase | 3-Amino-2-oxopropyl phosphate + 1-deoxy-D-xylulose 5-phosphate -> 2 H2O + H+ + Pyridoxine 5-phosphate + phosphate | cytosol | - | Vibrio_splendidus_S43_bc38__testmultiplegenomes.RAST.CDS.461 | -
PDX5PO: Pyridoxine 5-Phosphate Oxidase | O2 + Pyridoxine 5-phosphate -> Hydrogen peroxide + Pyridoxal 5-phosphate | cytosol | - | Vibrio_splendidus_S43_bc38__testmultiplegenomes.RAST.CDS.4340 | -
PYDXPP: Pyridoxal 5-Phosphate Phosphatase | H2O + Pyridoxal 5-phosphate -> phosphate + Pyridoxal | cytosol | 3.1.3.74 | Vibrio_splendidus_S43_bc38__testmultiplegenomes.RAST.CDS.81 | -
PYDXK: Pyridoxal Kinase | ATP + Pyridoxal -> ADP + H+ + Pyridoxal 5-phosphate | cytosol | 2.7.1.35 | Vibrio_splendidus_S43_bc38__testmultiplegenomes.RAST.CDS.3457 | -
PDX5PO2: pyridoxine 5-phosphate oxidase (anaerboic | NAD+ + Pyridoxine 5-phosphate -> H+ + NADH + Pyridoxal 5-phosphate | cytosol | - | - | -
PYDAMK: Pyridoxamine Kinase | ATP + Pyridoxamine -> ADP + H+ + Pyridoxamine 5-phosphate | cytosol | 2.7.1.35 | Vibrio_splendidus_S43_bc38__testmultiplegenomes.RAST.CDS.3457 | -
PYAM5POr: Pyridoxamine 5-Phosphate Oxidase | H2O + O2 + Pyridoxamine 5-phosphate -> Hydrogen peroxide + Ammonium + Pyridoxal 5-phosphate | cytosol | - | Vibrio_splendidus_S43_bc38__testmultiplegenomes.RAST.CDS.4340 | -
PYDXNK: Pyridoxine Kinase | ATP + Pyridoxine -> ADP + H+ + Pyridoxine 5-phosphate | cytosol | 2.7.1.35 | Vibrio_splendidus_S43_bc38__testmultiplegenomes.RAST.CDS.3457 | -